# Tryptophan metabolism - Chloracidobacterium sp. MS 40/45
KEGG pathway chlo00380
Organism: Chloracidobacterium sp. MS 40/45 (Prokaryotes > Bacteria > Acidobacteriota > Chloracidobacterium)
Derived from the reference map by orthology, which does not show that the pathway is active here.
Class: Metabolism > Amino acid metabolism

## Tryptophan metabolism, tryptophan => kynurenine => 2-aminomuconate (module M00038, complete in this genome)
Step 1: L-Tryptophan => L-Formylkynurenine. L-Tryptophan + Oxygen <=> L-Formylkynurenine (R00678, EC 1.13.11.11). Catalysed by tryptophan 2,3-dioxygenase: J8C02_12815.
Step 2: L-Formylkynurenine => L-Kynurenine. L-Formylkynurenine + H2O <=> Formate + L-Kynurenine (R01959, EC 3.5.1.9). Catalysed by arylformamidase: J8C02_02975.
Step 3: L-Kynurenine => 3-Hydroxy-L-kynurenine. L-Kynurenine + Oxygen + NADPH + H+ <=> 3-Hydroxy-L-kynurenine + NADP+ + H2O (R01960, EC 1.14.13.9). Catalysed by kynurenine 3-monooxygenase: J8C02_10335.
Step 4: 3-Hydroxy-L-kynurenine => 3-Hydroxyanthranilate. 3-Hydroxy-L-kynurenine + H2O <=> 3-Hydroxyanthranilate + L-Alanine (R02668, EC 3.7.1.3). Catalysed by kynureninase: kynU (J8C02_03295).
Step 5: 3-Hydroxyanthranilate => 2-Amino-3-carboxymuconate semialdehyde. 3-Hydroxyanthranilate + Oxygen <=> 2-Amino-3-carboxymuconate semialdehyde (R02665, EC 1.13.11.6). Catalysed by 3-hydroxyanthranilate 3,4-dioxygenase: J8C02_06765.
Step 6: 2-Amino-3-carboxymuconate semialdehyde => 2-Aminomuconate semialdehyde. 2-Amino-3-carboxymuconate semialdehyde <=> 2-Aminomuconate semialdehyde + CO2 (R04323, EC 4.1.1.45). Catalysed by aminocarboxymuconate-semialdehyde decarboxylase: J8C02_00440.
Step 7: 2-Aminomuconate semialdehyde => 2-Aminomuconate. 2-Aminomuconate semialdehyde + NAD+ + H2O <=> 2-Aminomuconate + H+ + NADH (R03889, EC 1.2.1.32). Catalysed by aminomuconate-semialdehyde/2-hydroxymuconate-6-semialdehyde dehydrogenase: J8C02_00140.

## Further reactions
3-Hydroxyanthranilate => Cinnavalininate. 2 3-Hydroxyanthranilate + 4 Oxygen <=> Cinnavalininate + 2 Superoxide + 2 Hydrogen peroxide + 2 H+ (R02670, EC 1.11.1.6). Catalysed by catalase: J8C02_09615.
Indole-3-acetaldehyde => Indole-3-acetate. Indole-3-acetaldehyde + NAD+ + H2O <=> Indole-3-acetate + NADH + H+ (R02678, EC 1.2.1.3). Catalysed by aldehyde dehydrogenase (NAD+): J8C02_13940.
L-Formylkynurenine => Formylanthranilate. L-Formylkynurenine + H2O <=> Formylanthranilate + L-Alanine (R03936, EC 3.7.1.3). Catalysed by kynureninase: kynU.
Formylanthranilate => Anthranilate. Formylanthranilate + H2O <=> Formate + Anthranilate (R00988, EC 3.5.1.9). Catalysed by arylformamidase: J8C02_02975.
L-Kynurenine => Anthranilate. L-Kynurenine + H2O <=> Anthranilate + L-Alanine (R00987, EC 3.7.1.3). Catalysed by kynureninase: kynU.
2-Oxoadipate => Glutaryl-CoA. 2-Oxoadipate + CoA + NAD+ <=> Glutaryl-CoA + CO2 + NADH + H+ (R01933, EC 1.2.1.-). Catalysed by dihydrolipoyl dehydrogenase: lpdA (J8C02_10980).
Glutaryl-CoA => Crotonoyl-CoA. Glutaryl-CoA + Electron-transferring flavoprotein <=> Crotonoyl-CoA + Reduced electron-transferring flavoprotein + CO2 (R02488, EC 1.3.8.6). Catalysed by glutaryl-CoA dehydrogenase: J8C02_05110.
Crotonoyl-CoA => (S)-3-Hydroxybutanoyl-CoA. (S)-3-Hydroxybutanoyl-CoA <=> Crotonoyl-CoA + H2O (R03026, EC 4.2.1.17). Catalysed by 3-hydroxyacyl-CoA dehydrogenase / enoyl-CoA hydratase / 3-hydroxybutyryl-CoA epimerase: J8C02_11415.
(S)-3-Hydroxybutanoyl-CoA => Acetoacetyl-CoA. (S)-3-Hydroxybutanoyl-CoA + NAD+ <=> Acetoacetyl-CoA + NADH + H+ (R01975, EC 1.1.1.35). Catalysed by 3-hydroxyacyl-CoA dehydrogenase / enoyl-CoA hydratase / 3-hydroxybutyryl-CoA epimerase: J8C02_11415.
Acetoacetyl-CoA => Acetyl-CoA. 2 Acetyl-CoA <=> CoA + Acetoacetyl-CoA (R00238, EC 2.3.1.9). Catalysed by acetyl-CoA C-acetyltransferase: J8C02_09125, J8C02_11410.
2-Aminomuconate => gamma-Oxalocrotonate. 2-Aminomuconate + H2O <=> gamma-Oxalocrotonate + Ammonia (R03887, EC 3.5.99.5). Catalysed by 2-aminomuconate deaminase: J8C02_01805.
5-Hydroxy-N-formylkynurenine => 5-Hydroxykynurenine. 5-Hydroxy-N-formylkynurenine + H2O <=> 5-Hydroxykynurenine + Formate (R04911, EC 3.5.1.9). Catalysed by arylformamidase: J8C02_02975.
5-Hydroxyindoleacetaldehyde => 5-Hydroxyindoleacetate. 5-Hydroxyindoleacetaldehyde + NAD+ + H2O <=> 5-Hydroxyindoleacetate + H+ + NADH (R04903, EC 1.2.1.3). Catalysed by aldehyde dehydrogenase (NAD+): J8C02_13940.

## Modules complete in this genome
Tryptophan metabolism, tryptophan => kynurenine => 2-aminomuconate (M00038)
NAD biosynthesis, tryptophan => quinolinate => NAD (M00912)
